Peroxisome - Methylobacterium aquaticum
KEGG pathway maqu04146
Organism: Methylobacterium aquaticum (Prokaryotes > Bacteria > Alphaproteobacteria > Methylobacterium)
Projected from a reference pathway through KEGG orthologs, so not all of it need apply to this organism.
Class: Cellular Processes > Transport and catabolism

Genes
- caiB (Maq22A_1p34035): carnitine dehydratase [K01796; EC 5.1.99.4]
- faa1 (Maq22A_c01525): AMP-dependent synthetase [K01897; EC 6.2.1.3]
- caiC (Maq22A_c24630): long-chain fatty acid--CoA ligase [K01897; EC 6.2.1.3]
- npy1 (Maq22A_1p31650): NUDIX hydrolase [K03426; EC 3.6.1.22]
- dctQ (Maq22A_1p34150): MCD, Malonyl-CoA decarboxylase MCD [K01578; EC 4.1.1.9]
- sga (Maq22A_c19285): serine--glyoxylate aminotransferase [K00830; EC 2.6.1.44, 2.6.1.45, 2.6.1.51]
- icd (Maq22A_c12150): isocitrate dehydrogenase [K00031; EC 1.1.1.42]
- leuA (Maq22A_1p33990): hydroxymethylglutaryl-CoA lyase [K01640; EC 4.1.3.4]
- leuA (Maq22A_2p41490): 3-Hydroxy-3-methylglutaryl-CoA lyase [K01640; EC 4.1.3.4]
- leuA (Maq22A_c21645): hydroxymethylglutaryl-CoA lyase [K01640; EC 4.1.3.4]
- katE (Maq22A_1p30135): catalase [K03781; EC 1.11.1.6]
- katE (Maq22A_c09845): catalase [K03781; EC 1.11.1.6]
- katE (Maq22A_c17460): catalase [K03781; EC 1.11.1.6]
- sodC (Maq22A_c16830): Cu/Zn superoxide dismutase [K04565; EC 1.15.1.1]
- sodA (Maq22A_1p34385): superoxide dismutase [K04564; EC 1.15.1.1]
